Pathway: Pyruvate metabolism - Candidatus Blochmanniella vafra
KEGG pathway bva00620
Organism: Candidatus Blochmanniella vafra (Prokaryotes > Bacteria > Enterobacteria > Blochmanniella)
Derived from the reference map by orthology, which does not show that the pathway is active here.
Class: Metabolism > Carbohydrate metabolism

[Pyruvate oxidation, pyruvate => acetyl-CoA (module M00307, complete in this genome)]
(1) Pyruvate + Thiamin diphosphate => 2-(alpha-Hydroxyethyl)thiamine diphosphate. Pyruvate + Thiamin diphosphate <=> 2-(alpha-Hydroxyethyl)thiamine diphosphate + CO2 (R00014, EC 1.2.4.1). Catalysed by pyruvate dehydrogenase E1 component: aceE (BVAF_154).
(2) 2-(alpha-Hydroxyethyl)thiamine diphosphate + Enzyme N6-(lipoyl)lysine <=> [Dihydrolipoyllysine-residue acetyltransferase] S-acetyldihydrolipoyllysine + Thiamin diphosphate (R03270, EC 1.2.4.1). Catalysed by pyruvate dehydrogenase E1 component: aceE.
(3) [Dihydrolipoyllysine-residue acetyltransferase] S-acetyldihydrolipoyllysine <=> Acetyl-CoA + Enzyme N6-(dihydrolipoyl)lysine. Acetyl-CoA + Enzyme N6-(dihydrolipoyl)lysine <=> CoA + [Dihydrolipoyllysine-residue acetyltransferase] S-acetyldihydrolipoyllysine (R02569, EC 2.3.1.12). Catalysed by pyruvate dehydrogenase E2 component (dihydrolipoyllysine-residue acetyltransferase): aceF (BVAF_153).
* Alternative to steps 1-3: Pyruvate => Acetyl-CoA. Pyruvate + CoA + NAD+ <=> Acetyl-CoA + CO2 + NADH + H+ (R00209, EC 1.2.1.104). Catalysed by pyruvate dehydrogenase E1 component: aceE; dihydrolipoyl dehydrogenase: lpdA (BVAF_152); pyruvate dehydrogenase E2 component (dihydrolipoyllysine-residue acetyltransferase): aceF.
(4) Enzyme N6-(dihydrolipoyl)lysine <=> Enzyme N6-(lipoyl)lysine. Enzyme N6-(dihydrolipoyl)lysine + NAD+ <=> Enzyme N6-(lipoyl)lysine + NADH + H+ (R07618, EC 1.8.1.4). Catalysed by dihydrolipoyl dehydrogenase: lpdA.

[Further reactions]
* Phosphoenolpyruvate => Pyruvate. ATP + Pyruvate <=> ADP + Phosphoenolpyruvate (R00200, EC 2.7.1.40). Catalysed by pyruvate kinase: pykA (BVAF_451).
* Acetyl-CoA => Malonyl-CoA. ATP + Acetyl-CoA + HCO3- <=> ADP + Orthophosphate + Malonyl-CoA (R00742, EC 6.4.1.2). Catalysed by acetyl-CoA carboxylase, biotin carboxylase subunit: accC (BVAF_294); acetyl-CoA carboxylase carboxyl transferase subunit alpha: accA (BVAF_290); acetyl-CoA carboxylase carboxyl transferase subunit beta: accD (BVAF_496); acetyl-CoA carboxylase biotin carboxyl carrier protein: accB (BVAF_295).
* Acetyl-CoA => alpha-Isopropylmalate. alpha-Isopropylmalate + CoA <=> Acetyl-CoA + 3-Methyl-2-oxobutanoic acid + H2O (R01213, EC 2.3.3.13). Catalysed by 2-isopropylmalate synthase: leuA (BVAF_134).
* Phosphoenolpyruvate => Pyruvate. Nucleoside triphosphate + Pyruvate <=> NDP + Phosphoenolpyruvate (R02320, EC 2.7.1.40). Catalysed by pyruvate kinase: pykA.
* (S)-Malate <=> Fumarate. (S)-Malate <=> Fumarate + H2O (R01082, EC 4.2.1.2). Catalysed by fumarate hydratase, class II: fumC (BVAF_376).
* (S)-Malate <=> Oxaloacetate. (S)-Malate + FAD <=> Oxaloacetate + FADH2 (R01257, EC 1.1.5.4). Catalysed by malate dehydrogenase (quinone): mqo (BVAF_530).
* (R)-S-Lactoylglutathione => (R)-Lactate. (R)-S-Lactoylglutathione + H2O <=> Glutathione + (R)-Lactate (R01736, EC 3.1.2.6). Catalysed by hydroxyacylglutathione hydrolase: gloB (BVAF_224), ycbL (BVAF_424).

[Compounds on the reference map, across all species]
Pyruvate; Acetyl-CoA; Acetate; Oxaloacetate; Succinate; Formate; Thiamin diphosphate; Phosphoenolpyruvate; Malonyl-CoA; Acetaldehyde; Fumarate; (S)-Malate; (S)-Lactate; Acetyl phosphate; (R)-Lactate; Acetoacetyl-CoA; (S)-Lactaldehyde; Ethanol; Methylglyoxal; (R)-Lactaldehyde; (R)-2-Hydroxybutane-1,2,4-tricarboxylate; (R)-2-Ethylmalate; alpha-Isopropylmalate; Acetylenedicarboxylate; (R)-S-Lactoylglutathione; 2-Hydroxyethylenedicarboxylate; 2-(alpha-Hydroxyethyl)thiamine diphosphate; Acetyl adenylate; 2-Propylmalate; Enzyme N6-(lipoyl)lysine; Enzyme N6-(dihydrolipoyl)lysine; [Dihydrolipoyllysine-residue acetyltransferase] S-acetyldihydrolipoyllysine

[Modules complete in this genome]
* Pyruvate oxidation, pyruvate => acetyl-CoA (M00307)

[Related pathways]
* Glycolysis / Gluconeogenesis; Citrate cycle (TCA cycle); Fatty acid biosynthesis; Alanine, aspartate and glutamate metabolism; Glycine, serine and threonine metabolism; Valine, leucine and isoleucine biosynthesis; Lysine biosynthesis; Glyoxylate and dicarboxylate metabolism; Propanoate metabolism; Butanoate metabolism
